MapMan bin: Lipid metabolism > fatty acid biosynthesis > citrate shuttle > ATP-dependent citrate lyase heterodimer
Species: Oryza sativa ssp. japonica
Database: MapMan bin assignment (PLAZA 5.0)
Identifier: 5.1.1.2
Parent bin: Lipid metabolism > fatty acid biosynthesis > citrate shuttle
Child terms with annotated genes: Lipid metabolism > fatty acid biosynthesis > citrate shuttle > ATP-dependent citrate lyase heterodimer > alpha chain (3); Lipid metabolism > fatty acid biosynthesis > citrate shuttle > ATP-dependent citrate lyase heterodimer > beta chain (1)

Lipid metabolism > fatty acid biosynthesis > citrate shuttle > ATP-dependent citrate lyase heterodimer > alpha chain (3):
LOC4352549, LOC9272295, LOC9272485

Lipid metabolism > fatty acid biosynthesis > citrate shuttle > ATP-dependent citrate lyase heterodimer > beta chain (1):
LOC4325777
